A KEGG organism pathway
Organism: Pseudomonas tremae (Prokaryotes > Bacteria > other Gammaproteobacteria > Pseudomonas)
Derived from the reference map by orthology, which does not show that the pathway is active here.

Reaction sequence 1:
1. L-Glutamate => N-Acetyl-L-glutamate. Acetyl-CoA + L-Glutamate <=> CoA + N-Acetyl-L-glutamate (R00259, EC 2.3.1.1). Catalysed by glutamate N-acetyltransferase / amino-acid N-acetyltransferase: argJ (I9H09_19245); amino-acid N-acetyltransferase: argA (I9H09_01690); N-acetylglutamate synthase: I9H09_20000.
2. N-Acetyl-L-glutamate => N-Acetyl-L-glutamate 5-phosphate. ATP + N-Acetyl-L-glutamate <=> ADP + N-Acetyl-L-glutamate 5-phosphate (R02649, EC 2.7.2.8). Catalysed by acetylglutamate kinase: argB (I9H09_00150).
3. N-Acetyl-L-glutamate 5-phosphate => N-Acetyl-L-glutamate 5-semialdehyde. N-Acetyl-L-glutamate 5-semialdehyde + Orthophosphate + NADP+ <=> N-Acetyl-L-glutamate 5-phosphate + NADPH + H+ (R03443, EC 1.2.1.38). Catalysed by N-acetyl-gamma-glutamyl-phosphate reductase: I9H09_02380.
4. N-Acetyl-L-glutamate 5-semialdehyde => N-Acetylornithine. N-Acetylornithine + 2-Oxoglutarate <=> N-Acetyl-L-glutamate 5-semialdehyde + L-Glutamate (R02283, EC 2.6.1.11). Catalysed by acetylornithine/N-succinyldiaminopimelate aminotransferase: I9H09_13835.
5. N-Acetylornithine => L-Ornithine. N-Acetylornithine + H2O <=> Acetate + L-Ornithine (R00669, EC 3.5.1.16). Catalysed by acetylornithine deacetylase: argE (I9H09_01280), argE (I9H09_01685). Alternatively: N-Acetylornithine + L-Glutamate <=> L-Ornithine + N-Acetyl-L-glutamate (R02282, EC 2.3.1.35). Catalysed by glutamate N-acetyltransferase / amino-acid N-acetyltransferase: argJ.

Reaction sequence 2:
1. Carbamoyl phosphate + L-Ornithine => L-Citrulline. Carbamoyl phosphate + L-Ornithine <=> Orthophosphate + L-Citrulline (R01398, EC 2.1.3.3). Catalysed by ornithine carbamoyltransferase: argF (I9H09_18270).
2. L-Citrulline + L-Aspartate => N-(L-Arginino)succinate. ATP + L-Citrulline + L-Aspartate <=> AMP + Diphosphate + N-(L-Arginino)succinate (R01954, EC 6.3.4.5). Catalysed by argininosuccinate synthase: I9H09_18225.
3. N-(L-Arginino)succinate => L-Arginine + Fumarate. N-(L-Arginino)succinate <=> Fumarate + L-Arginine (R01086, EC 4.3.2.1). Catalysed by argininosuccinate lyase: argH (I9H09_25800).

Reaction sequence 3 (genes listed for only part of it):
1. Ammonia => L-Glutamine. ATP + L-Glutamate + Ammonia <=> ADP + Orthophosphate + L-Glutamine (R00253, EC 6.3.1.2). Catalysed by glutamine synthetase: I9H09_08470, glnA (I9H09_23520), I9H09_23925, I9H09_23930.
2. L-Glutamine => Carbamoyl phosphate. 2 ATP + L-Glutamine + HCO3- + H2O <=> 2 ADP + Orthophosphate + L-Glutamate + Carbamoyl phosphate (R00575, EC 6.3.5.5). Catalysed by carbamoyl-phosphate synthase large subunit: carB (I9H09_19745); carbamoyl-phosphate synthase small subunit: carA (I9H09_19750).
3. Carbamoyl phosphate => L-Citrulline. Reaction R01398 (argF), as in step 1 of reaction sequence 2.
4. L-Citrulline => N-(L-Arginino)succinate. Reaction R01954 (I9H09_18225), as in step 2 of reaction sequence 2.
5. N-(L-Arginino)succinate => L-Arginine. Reaction R01086 (argH), as in step 3 of reaction sequence 2.
6. L-Arginine => CO2 + Ammonia. Reaction R13308. No gene is listed for this step.

Further reactions:
- N-Acetyl-L-citrulline => L-Citrulline. N-Acetyl-L-citrulline + H2O <=> Acetate + L-Citrulline (R09107, EC 3.5.1.16). Catalysed by acetylornithine deacetylase: argE.
- L-Glutamate <=> Ammonia. L-Glutamate + NAD+ + H2O <=> 2-Oxoglutarate + Ammonia + NADH + H+ (R00243, EC 1.4.1.2). Catalysed by glutamate dehydrogenase: I9H09_16260.
- L-Glutamine => Ammonia. L-Glutamine + H2O <=> L-Glutamate + Ammonia (R00256, EC 3.5.1.2, 6.3.5.5). Catalysed by glutaminase: glsB (I9H09_14235); carbamoyl-phosphate synthase large subunit: carB; carbamoyl-phosphate synthase small subunit: carA.
- Urea <=> Urea-1-carboxylate. ATP + Urea + HCO3- <=> ADP + Orthophosphate + Urea-1-carboxylate (R00774, EC 6.3.4.6). Catalysed by urea/guanidine carboxylase: uca (I9H09_18705).
- Urea-1-carboxylate => CO2. Urea-1-carboxylate + H2O <=> 2 CO2 + 2 Ammonia (R00005, EC 3.5.1.54). Catalysed by allophanate hydrolase: atzF (I9H09_05600), atzF (I9H09_18710).
- Urea => Ammonia + HCO3-. Urea + 2 H2O <=> HCO3- + 2 Ammonia (R13420, EC 3.5.1.5). Catalysed by urease subunit alpha: ureC (I9H09_21085); urease subunit beta: I9H09_21080; urease subunit gamma: ureA (I9H09_21065).
- 2-Oxoglutarate => L-Glutamate. L-Alanine + 2-Oxoglutarate <=> Pyruvate + L-Glutamate (R00258, EC 2.6.1.2). Catalysed by alanine-synthesizing transaminase: I9H09_07845.

Compounds on the reference map, across all species:
CO2; Ammonia; L-Glutamate; 2-Oxoglutarate; L-Aspartate; L-Arginine; L-Glutamine; L-Ornithine; Urea; Fumarate; Carbamoyl phosphate; HCO3-; L-Citrulline; N-Acetylornithine; N-Acetyl-L-glutamate; Urea-1-carboxylate; N-Acetyl-L-glutamate 5-semialdehyde; N-(L-Arginino)succinate; N-Acetyl-L-glutamate 5-phosphate; N-Acetyl-L-citrulline; LysW-L-glutamate; LysW-L-glutamyl 5-phosphate; LysW-L-glutamate 5-semialdehyde; LysW-L-ornithine

Name of this pathway: Arginine biosynthesis - Pseudomonas tremae
KEGG pathway ptre00220
Class: Metabolism > Amino acid metabolism

Modules complete in this genome:
- Ornithine biosynthesis, glutamate => ornithine (M00028)
- Arginine biosynthesis, ornithine => arginine (M00844)

Related pathways:
- Citrate cycle (TCA cycle); Pyrimidine metabolism; Alanine, aspartate and glutamate metabolism; Arginine and proline metabolism; D-Amino acid metabolism; Nitrogen metabolism
